MapMan bin: Cellular respiration > pyruvate oxidation > mitochondrial pyruvate dehydrogenase complex > dihydrolipoamide dehydrogenase component E3
Species: Elaeis guineensis
Database: MapMan bin assignment (PLAZA 5.0)
Identifier: 2.2.1.3
Parent bin: Cellular respiration > pyruvate oxidation > mitochondrial pyruvate dehydrogenase complex

Genes assigned to this bin (2):
- p5.00_sc00010_p0025
- p5.00_sc00025_p0177
